Peptidyl-diphthamide biosynthesis in Drosophila sechellia

Class: Protein modification. Proteins placed by automatic annotation (unreviewed entries).

Member: 2-(3-amino-3-carboxypropyl)histidine synthase (EC 2.5.1.108). Genes: Dsec\GM24722 (Dsec_GM24722, B4HEX3)
  L-histidyl-[translation elongation factor 2] + S-adenosyl-L-methionine = 2-[(3S)-amino-3-carboxypropyl]-L-histidyl-[translation elongation factor 2] + S-methyl-5'-thioadenosine + H(+) [RHEA:36783]
Member: diphthine methyl ester synthase (EC 2.1.1.314). Genes: Dsec\GM23636 (Dsec_GM23636, B4HEQ0)
  2-[(3S)-amino-3-carboxypropyl]-L-histidyl-[translation elongation factor 2] + 4 S-adenosyl-L-methionine = diphthine methyl ester-[translation elongation factor 2] + 4 S-adenosyl-L-homocysteine + 3 H(+) [RHEA:42652]
Other members. Genes: Dsec\GM25818 (Dsec_GM25818, B4HE38)
